L-proline biosynthesis in Actinomadura harenae

Class: Amino-acid biosynthesis. Proteins placed by automatic annotation (unreviewed entries).

Sub-pathway: L-glutamate 5-semialdehyde from L-glutamate
Step 1 of 2: glutamate 5-kinase (EC 2.7.2.11). Genes: proB (EBO15_33940, A0A3M2LLY2)
  L-glutamate + ATP = L-glutamyl 5-phosphate + ADP [RHEA:14877]
Step 2 of 2: glutamate-5-semialdehyde dehydrogenase (EC 1.2.1.41). Genes: proA (EBO15_33935, A0A3M2LLZ1)
  L-glutamate 5-semialdehyde + phosphate + NADP(+) = L-glutamyl 5-phosphate + NADPH + H(+) [RHEA:19541]

Sub-pathway: L-proline from L-glutamate 5-semialdehyde
Step 1 of 1: pyrroline-5-carboxylate reductase (EC 1.5.1.2). Genes: proC (EBO15_02040, A0A3M2MDA3)
  L-proline + NADP(+) = (S)-1-pyrroline-5-carboxylate + NADPH + 2 H(+) [RHEA:14109]
  L-proline + NAD(+) = (S)-1-pyrroline-5-carboxylate + NADH + 2 H(+) [RHEA:14105]

Not placed at a step:
Other members. Genes: rocD (EBO15_31355, A0A3M2LN42)
